Protein biosynthesis > ribosome biogenesis > small ribosomal subunit (SSU) > SSU processome > pre-40S ribosomal subunit nuclear assembly > assembly factor (NOC4)
Olea europaea, MapMan bin assignment (PLAZA 5.0)

Identifier: 17.1.3.2.1.13
Parent bin: Protein biosynthesis > ribosome biogenesis > small ribosomal subunit (SSU) > SSU processome > pre-40S ribosomal subunit nuclear assembly

Genes assigned to this bin (2):
- Oeu037461.1
- Oeu037462.1
